Beta-ketoadipate pathway in Novosphingobium taihuense

Class: Aromatic compound metabolism. Proteins placed by automatic annotation (unreviewed entries).

Sub-pathway: 5-oxo-4,5-dihydro-2-furylacetate from catechol
Step 3 of 3: muconolactone Delta-isomerase (EC 5.3.3.4). Genes: GGR37_002340 (A0A7W7AD39)
  (S)-muconolactone = (4,5-dihydro-5-oxofuran-2-yl)-acetate [RHEA:12348]
